# Protein translocation > nucleus > nuclear pore complex (NPC) > outer ring > scaffold nucleoporin (NUP133)

Organism: Marchantia polymorpha
Source: MapMan bin assignment (MapMan store resource 538)

Genes assigned to this bin (1):
- mapoly0061s0124

Identifier: 23.5.1.1.3
Parent bin: Protein translocation > nucleus > nuclear pore complex (NPC) > outer ring
